# Chloroalkane and chloroalkene degradation - Streptacidiphilus sp. P02-A3a
KEGG pathway strh00625
Organism: Streptacidiphilus sp. P02-A3a (Prokaryotes > Bacteria > Actinomycetota > Streptacidiphilus)
Derived from the reference map by orthology, which does not show that the pathway is active here.
Class: Metabolism > Xenobiotics biodegradation and metabolism

Reactions
Chloroacetaldehyde => Chloroacetic acid. Chloroacetaldehyde + NAD+ + H2O <=> Chloroacetic acid + NADH + H+ (R05286, EC 1.2.1.3). Catalysed by aldehyde dehydrogenase (NAD+): GXP74_08850, GXP74_09290, GXP74_18730, GXP74_34595.
trans-3-Chloro-2-propene-1-ol => trans-3-Chloroallyl aldehyde. trans-3-Chloro-2-propene-1-ol + NAD+ <=> trans-3-Chloroallyl aldehyde + NADH + H+ (R05233, EC 1.1.1.1). Catalysed by S-(hydroxymethyl)glutathione dehydrogenase / alcohol dehydrogenase: GXP74_08930, GXP74_09285; alcohol dehydrogenase, propanol-preferring: adhP (GXP74_19075), GXP74_24780.
trans-3-Chloroallyl aldehyde => trans-3-Chloroacrylic acid. trans-3-Chloroallyl aldehyde + H2O <=> trans-3-Chloroacrylic acid + 2 H+ (R05237, EC 1.2.1.3). Catalysed by aldehyde dehydrogenase (NAD+): GXP74_08850, GXP74_09290, GXP74_18730, GXP74_34595.
cis-3-Chloro-2-propene-1-ol => cis-3-Chloroallyl aldehyde. cis-3-Chloro-2-propene-1-ol + NAD+ <=> cis-3-Chloroallyl aldehyde + NADH + H+ (R05234, EC 1.1.1.1). Catalysed by S-(hydroxymethyl)glutathione dehydrogenase / alcohol dehydrogenase: GXP74_08930, GXP74_09285; alcohol dehydrogenase, propanol-preferring: adhP, GXP74_24780.
cis-3-Chloroallyl aldehyde => cis-3-Chloroacrylic acid. cis-3-Chloroallyl aldehyde + H2O <=> cis-3-Chloroacrylic acid + 2 H+ (R05238, EC 1.2.1.3). Catalysed by aldehyde dehydrogenase (NAD+): GXP74_08850, GXP74_09290, GXP74_18730, GXP74_34595.
